EMBL GEMs Mycoplasma pulmonis UAB CTIP: Transport, Outer Membrane Porin
Organism: Mycoplasma pulmonis UAB CTIP
11 reactions.
The model file names no subsystems; reactions are grouped by the subsystem or pathway that their identifiers have in BiGG, VMH, KEGG or MetaCyc, so a group may be only a fragment of its pathway.

reaction | equation | compartment | EC | gene rule | PMID
L-alanine transport via diffusion (extracellular to periplasm) | L-Alanine [extracellular space] <-> L-Alanine [periplasm] | several | - | - | -
L-ascorbate transport via diffusion (extracellular to periplasm) | L-Ascorbate [extracellular space] <-> L-Ascorbate [periplasm] | several | - | - | -
H2O transport via diffusion (extracellular to periplasm) | H2O [extracellular space] <-> H2O [periplasm] | several | - | none (spontaneous) | -
L-histidine transport via diffusion (extracellular to periplasm) | L-Histidine [extracellular space] <-> L-Histidine [periplasm] | several | - | - | -
Potassium transport via diffusion (extracellular to periplasm) | Potassium [extracellular space] <-> Potassium [periplasm] | several | - | - | -
Lipoate transport via diffusion (extracellular to periplasm) | Lipoate [extracellular space] <-> Lipoate [periplasm] | several | - | - | -
L-methionine transport via diffusion (extracellular to periplasm) | L-Methionine [extracellular space] <-> L-Methionine [periplasm] | several | - | - | -
Ammonia transport via diffusion (extracellular to periplasm) | Ammonium [extracellular space] <-> Ammonium [periplasm] | several | - | none (spontaneous) | -
Phosphate transport via diffusion (extracellular to periplasm) | Phosphate [extracellular space] <-> Phosphate [periplasm] | several | - | - | -
L-Prolinylglycine transport via diffusion (extracellular to periplasm) | L-Prolinylglycine [extracellular space] <-> L-Prolinylglycine [periplasm] | several | - | - | -
Ribose transport via diffusion (extracellular to periplasm) | D-Ribose [extracellular space] <-> D-Ribose [periplasm] | several | - | - | -